# Vitamin B6 metabolism - Paraglaciecola psychrophila
KEGG pathway gps00750
Organism: Paraglaciecola psychrophila (Prokaryotes > Bacteria > other Gammaproteobacteria > Paraglaciecola)
Projected from a reference pathway through KEGG orthologs, so not all of it need apply to this organism.
Class: Metabolism > Metabolism of cofactors and vitamins

Pyridoxal phosphate biosynthesis, erythrose-4P => pyridoxal-P (module M00124, complete in this genome)
1. D-Erythrose 4-phosphate <=> 4-Phospho-D-erythronate. D-Erythrose 4-phosphate + NAD+ + H2O <=> 4-Phospho-D-erythronate + NADH + H+ (R01825, EC 1.2.1.72). Catalysed by D-erythrose 4-phosphate dehydrogenase: C427_1512.
2. 4-Phospho-D-erythronate <=> 2-Oxo-3-hydroxy-4-phosphobutanoate. 4-Phospho-D-erythronate + NAD+ <=> 2-Oxo-3-hydroxy-4-phosphobutanoate + NADH + H+ (R04210, EC 1.1.1.290). Catalysed by erythronate-4-phosphate dehydrogenase: C427_1425.
3. 2-Oxo-3-hydroxy-4-phosphobutanoate <=> O-Phospho-4-hydroxy-L-threonine. O-Phospho-4-hydroxy-L-threonine + 2-Oxoglutarate <=> 2-Oxo-3-hydroxy-4-phosphobutanoate + L-Glutamate (R05085, EC 2.6.1.52). Catalysed by phosphoserine aminotransferase: C427_0844, C427_2530.
4. O-Phospho-4-hydroxy-L-threonine => 2-Amino-3-oxo-4-phosphonooxybutyrate. O-Phospho-4-hydroxy-L-threonine + NAD+ <=> 2-Amino-3-oxo-4-phosphonooxybutyrate + NADH + H+ (R05681, EC 1.1.1.262). Catalysed by 4-hydroxythreonine-4-phosphate dehydrogenase: C427_0980.
5. 2-Amino-3-oxo-4-phosphonooxybutyrate => 3-Amino-2-oxopropyl phosphate. 2-Amino-3-oxo-4-phosphonooxybutyrate <=> 3-Amino-2-oxopropyl phosphate + CO2 (R07406, EC 1.1.1.262). Catalysed by 4-hydroxythreonine-4-phosphate dehydrogenase: C427_0980.
6. 3-Amino-2-oxopropyl phosphate => Pyridoxine phosphate. 3-Amino-2-oxopropyl phosphate + 1-Deoxy-D-xylulose 5-phosphate <=> Pyridoxine phosphate + Orthophosphate + 2 H2O (R05838, EC 2.6.99.2). Catalysed by pyridoxine 5-phosphate synthase: C427_0860.
7. Pyridoxine phosphate => Pyridoxal phosphate. Pyridoxine phosphate + Oxygen <=> Hydrogen peroxide + Pyridoxal phosphate (R00278, EC 1.4.3.5). Catalysed by pyridoxamine 5'-phosphate oxidase: C427_3105, pdxH (C427_3816).

Further reactions
O-Phospho-4-hydroxy-L-threonine => 4-Hydroxy-L-threonine. O-Phospho-4-hydroxy-L-threonine + H2O <=> 4-Hydroxy-L-threonine + Orthophosphate (R05086, EC 4.2.3.1). Catalysed by threonine synthase: C427_0710.
Pyridoxine <=> Pyridoxal. Pyridoxine + Oxygen <=> Pyridoxal + Hydrogen peroxide (R01711, EC 1.4.3.5). Catalysed by pyridoxamine 5'-phosphate oxidase: C427_3105, pdxH.
Pyridoxamine phosphate => Pyridoxal phosphate. Pyridoxamine phosphate + H2O + Oxygen <=> Pyridoxal phosphate + Ammonia + Hydrogen peroxide (R00277, EC 1.4.3.5). Catalysed by pyridoxamine 5'-phosphate oxidase: C427_3105, pdxH.
Pyridoxamine <=> Pyridoxal. Pyridoxamine + H2O + Oxygen <=> Pyridoxal + Ammonia + Hydrogen peroxide (R01710, EC 1.4.3.5). Catalysed by pyridoxamine 5'-phosphate oxidase: C427_3105, pdxH.

Modules complete in this genome
Pyridoxal phosphate biosynthesis, erythrose-4P => pyridoxal-P (M00124)
